Pathway: Atrazine degradation - Paenibacillus elgii
KEGG pathway pelg00791
Organism: Paenibacillus elgii (Prokaryotes > Bacteria > Bacilli > Paenibacillus)
Genes are placed on KEGG's reference pathway by orthology. The organism may not use every step.
Only part of this genome's gene assignments is listed here.
Class: Metabolism > Xenobiotics biodegradation and metabolism

## Reactions
* Urea => CO2. Urea + H2O <=> CO2 + 2 Ammonia (R00131, EC 3.5.1.5). Catalysed by urease subunit alpha: ureC (ACJ7K1_31370).
* Urea => HCO3-. Urea + 2 H2O <=> HCO3- + 2 Ammonia (R13420, EC 3.5.1.5). Catalysed by urease subunit alpha: ureC.
